Glutathione biosynthesis in Nostoc sphaeroides CCNUC1

Class: Sulfur metabolism. Proteins placed by automatic annotation (unreviewed entries).

Sub-pathway: glutathione from L-cysteine and L-glutamate
Step 2 of 2: glutathione synthase (EC 6.3.2.3). Genes: gshB (GXM_04367, A0A5P8W3M6)
  gamma-L-glutamyl-L-cysteine + glycine + ATP = glutathione + ADP + phosphate + H(+) [RHEA:13557]
